A KEGG organism pathway
Organism: Mycobacterium sp. MCS (Prokaryotes > Bacteria > Actinomycetota > Mycobacterium)
The steps and any description are KEGG's general ones. This genome's genes are matched to them by orthology.

[Reaction sequence 1]
1. Acetyl-CoA + Oxaloacetate <=> Citrate. Citrate + CoA <=> Acetyl-CoA + H2O + Oxaloacetate (R00351, EC 2.3.3.1). Catalysed by citrate synthase: Mmcs_4456, Mmcs_4459.
2. Citrate <=> Isocitrate. Citrate <=> cis-Aconitate + H2O (R01325, EC 4.2.1.3). Catalysed by aconitate hydratase: Mmcs_2449. Then: Isocitrate <=> cis-Aconitate + H2O (R01900, EC 4.2.1.3). Catalysed by aconitate hydratase: Mmcs_2449. Alternatively: Citrate <=> Isocitrate (R01324, EC 4.2.1.3). Catalysed by aconitate hydratase: Mmcs_2449.
3. Isocitrate => 2-Oxoglutarate. Isocitrate + NADP+ <=> Oxalosuccinate + NADPH + H+ (R01899, EC 1.1.1.42). Catalysed by isocitrate dehydrogenase: Mmcs_1209. Then: Oxalosuccinate <=> 2-Oxoglutarate + CO2 (R00268, EC 1.1.1.42). Catalysed by isocitrate dehydrogenase: Mmcs_1209. Alternatively: Isocitrate + NADP+ <=> 2-Oxoglutarate + CO2 + NADPH + H+ (R00267, EC 1.1.1.42). Catalysed by isocitrate dehydrogenase: Mmcs_1209.
4. 2-Oxoglutarate + Enzyme N6-(lipoyl)lysine => [Dihydrolipoyllysine-residue succinyltransferase] S-succinyldihydrolipoyllysine. 2-Oxoglutarate + Thiamin diphosphate <=> 3-Carboxy-1-hydroxypropyl-ThPP + CO2 (R00621, EC 1.2.4.2). Catalysed by multifunctional 2-oxoglutarate metabolism enzyme: Mmcs_3973. Then: 3-Carboxy-1-hydroxypropyl-ThPP + Enzyme N6-(lipoyl)lysine <=> [Dihydrolipoyllysine-residue succinyltransferase] S-succinyldihydrolipoyllysine + Thiamin diphosphate (R03316, EC 1.2.4.2). Catalysed by multifunctional 2-oxoglutarate metabolism enzyme: Mmcs_3973. Alternatively: 2-Oxoglutarate + Enzyme N6-(lipoyl)lysine <=> [Dihydrolipoyllysine-residue succinyltransferase] S-succinyldihydrolipoyllysine + CO2 (R01700, EC 1.2.4.2). Catalysed by multifunctional 2-oxoglutarate metabolism enzyme: Mmcs_3973.
5. [Dihydrolipoyllysine-residue succinyltransferase] S-succinyldihydrolipoyllysine <=> Succinyl-CoA + Enzyme N6-(dihydrolipoyl)lysine. Succinyl-CoA + Enzyme N6-(dihydrolipoyl)lysine <=> CoA + [Dihydrolipoyllysine-residue succinyltransferase] S-succinyldihydrolipoyllysine (R02570, EC 2.3.1.61). Catalysed by multifunctional 2-oxoglutarate metabolism enzyme: Mmcs_3973.
6. Enzyme N6-(dihydrolipoyl)lysine <=> Enzyme N6-(lipoyl)lysine. Enzyme N6-(dihydrolipoyl)lysine + NAD+ <=> Enzyme N6-(lipoyl)lysine + NADH + H+ (R07618, EC 1.8.1.4). Catalysed by dihydrolipoyl dehydrogenase: Mmcs_0631.
  Alternative to steps 4-5: 2-Oxoglutarate <=> Succinyl-CoA. 2 Reduced ferredoxin + Succinyl-CoA + CO2 + 2 H+ <=> 2 Oxidized ferredoxin + 2-Oxoglutarate + CoA (R01197, EC 1.2.7.11, 1.2.7.3). Catalysed by 2-oxoglutarate/2-oxoacid ferredoxin oxidoreductase subunit alpha: Mmcs_3567; 2-oxoglutarate/2-oxoacid ferredoxin oxidoreductase subunit beta: Mmcs_3566.
7. Succinyl-CoA <=> Succinate. ATP + Succinate + CoA <=> ADP + Orthophosphate + Succinyl-CoA (R00405, EC 6.2.1.5). Catalysed by succinyl-CoA synthetase alpha subunit: Mmcs_4326; succinyl-CoA synthetase beta subunit: Mmcs_4327.
8. Succinate <=> Fumarate. Quinone + Succinate <=> Hydroquinone + Fumarate (R02164, EC 1.3.5.1). Catalysed by succinate dehydrogenase flavoprotein subunit: Mmcs_0253, Mmcs_1228, Mmcs_1635; succinate dehydrogenase iron-sulfur subunit: Mmcs_0252, Mmcs_1227; succinate dehydrogenase cytochrome b subunit: Mmcs_1230; succinate dehydrogenase membrane anchor subunit: Mmcs_1229.
9. Fumarate <=> (S)-Malate. (S)-Malate <=> Fumarate + H2O (R01082, EC 4.2.1.2). Catalysed by fumarate hydratase, class II: Mmcs_4122.
10. (S)-Malate => Oxaloacetate. (S)-Malate + Quinone <=> Oxaloacetate + Hydroquinone (R00361, EC 1.1.5.4). Catalysed by malate dehydrogenase (quinone): Mmcs_2069.

[Reaction sequence 2]
1. Pyruvate + Thiamin diphosphate => 2-(alpha-Hydroxyethyl)thiamine diphosphate. Pyruvate + Thiamin diphosphate <=> 2-(alpha-Hydroxyethyl)thiamine diphosphate + CO2 (R00014, EC 1.2.4.1). Catalysed by pyruvate dehydrogenase E1 component subunit alpha: Mmcs_1091; pyruvate dehydrogenase E1 component subunit beta: Mmcs_1092; pyruvate dehydrogenase E1 component: Mmcs_3362.
2. 2-(alpha-Hydroxyethyl)thiamine diphosphate + Enzyme N6-(lipoyl)lysine <=> [Dihydrolipoyllysine-residue acetyltransferase] S-acetyldihydrolipoyllysine + Thiamin diphosphate (R03270, EC 1.2.4.1). Catalysed by pyruvate dehydrogenase E1 component subunit alpha: Mmcs_1091; pyruvate dehydrogenase E1 component subunit beta: Mmcs_1092; pyruvate dehydrogenase E1 component: Mmcs_3362.
3. [Dihydrolipoyllysine-residue acetyltransferase] S-acetyldihydrolipoyllysine <=> Acetyl-CoA + Enzyme N6-(dihydrolipoyl)lysine. Acetyl-CoA + Enzyme N6-(dihydrolipoyl)lysine <=> CoA + [Dihydrolipoyllysine-residue acetyltransferase] S-acetyldihydrolipoyllysine (R02569, EC 2.3.1.12). Catalysed by pyruvate dehydrogenase E2 component (dihydrolipoyllysine-residue acetyltransferase): Mmcs_1093, Mmcs_3313.
  Alternative to steps 1-3: Pyruvate => Acetyl-CoA. Pyruvate + CoA + NAD+ <=> Acetyl-CoA + CO2 + NADH + H+ (R00209, EC 1.2.1.104). Catalysed by pyruvate dehydrogenase E1 component subunit alpha: Mmcs_1091; pyruvate dehydrogenase E1 component subunit beta: Mmcs_1092; pyruvate dehydrogenase E1 component: Mmcs_3362; dihydrolipoyl dehydrogenase: Mmcs_0631; pyruvate dehydrogenase E2 component (dihydrolipoyllysine-residue acetyltransferase): Mmcs_1093, Mmcs_3313. Alternatively: 2 Reduced ferredoxin + Acetyl-CoA + CO2 + 2 H+ <=> 2 Oxidized ferredoxin + Pyruvate + CoA (R01196, EC 1.2.7.1, 1.2.7.11). Catalysed by 2-oxoglutarate/2-oxoacid ferredoxin oxidoreductase subunit alpha: Mmcs_3567; 2-oxoglutarate/2-oxoacid ferredoxin oxidoreductase subunit beta: Mmcs_3566; pyruvate-ferredoxin/flavodoxin oxidoreductase: Mmcs_4865. Alternatively: Pyruvate + CoA + Oxidized flavodoxin <=> Acetyl-CoA + CO2 + Reduced flavodoxin (R10866, EC 1.2.8.1). Catalysed by pyruvate-ferredoxin/flavodoxin oxidoreductase: Mmcs_4865.
4. Enzyme N6-(dihydrolipoyl)lysine <=> Enzyme N6-(lipoyl)lysine. Reaction R07618 (Mmcs_0631), as in step 6 of reaction sequence 1.

[Further reactions]
  Oxaloacetate => Phosphoenolpyruvate. GTP + Oxaloacetate <=> GDP + Phosphoenolpyruvate + CO2 (R00431, EC 4.1.1.32). Catalysed by phosphoenolpyruvate carboxykinase (GTP): Mmcs_0176.
  Oxaloacetate => Phosphoenolpyruvate. ITP + Oxaloacetate <=> IDP + Phosphoenolpyruvate + CO2 (R00726, EC 4.1.1.32). Catalysed by phosphoenolpyruvate carboxykinase (GTP): Mmcs_0176.
  Pyruvate => Oxaloacetate. ATP + Pyruvate + HCO3- <=> ADP + Orthophosphate + Oxaloacetate (R00344, EC 6.4.1.1). Catalysed by pyruvate carboxylase: Mmcs_1943.

[Compounds on the reference map, across all species]
Pyruvate; Acetyl-CoA; 2-Oxoglutarate; Oxaloacetate; Succinate; Thiamin diphosphate; Phosphoenolpyruvate; Succinyl-CoA; Fumarate; (S)-Malate; Citrate; Isocitrate; cis-Aconitate; 2-(alpha-Hydroxyethyl)thiamine diphosphate; Oxalosuccinate; 3-Carboxy-1-hydroxypropyl-ThPP; Enzyme N6-(lipoyl)lysine; Enzyme N6-(dihydrolipoyl)lysine; [Dihydrolipoyllysine-residue succinyltransferase] S-succinyldihydrolipoyllysine; [Dihydrolipoyllysine-residue acetyltransferase] S-acetyldihydrolipoyllysine

This pathway is Citrate cycle (TCA cycle) - Mycobacterium sp. MCS.
KEGG pathway mmc00020
Class: Metabolism > Carbohydrate metabolism

The citrate cycle (TCA cycle, Krebs cycle) is an important aerobic pathway for the final steps of the oxidation of carbohydrates and fatty acids. The cycle starts with acetyl-CoA, the activated form of acetate, derived from glycolysis and pyruvate oxidation for carbohydrates and from beta oxidation of fatty acids. The two-carbon acetyl group in acetyl-CoA is transferred to the four-carbon compound of oxaloacetate to form the six-carbon compound of citrate. In a series of reactions two carbons in citrate are oxidized to CO2 and the reaction pathway supplies NADH for use in the oxidative phosphorylation and other metabolic processes. The pathway also supplies important precursor metabolites including 2-oxoglutarate. At the end of the cycle the remaining four-carbon part is transformed back to oxaloacetate. According to the genome sequence data, many organisms seem to lack genes for the full cycle, but contain genes for specific segments.

[Modules complete in this genome]
  Citrate cycle, first carbon oxidation, oxaloacetate => 2-oxoglutarate (M00010)
  Citrate cycle, second carbon oxidation, 2-oxoglutarate => oxaloacetate (M00011)
  Gluconeogenesis, oxaloacetate => fructose-6P (M00003)
  Citrate cycle (TCA cycle, Krebs cycle) (M00009)
  Pyruvate oxidation, pyruvate => acetyl-CoA (M00307)

[Related pathways]
  Glycolysis / Gluconeogenesis; Ascorbate and aldarate metabolism; Fatty acid biosynthesis; Fatty acid degradation; Oxidative phosphorylation; Arginine biosynthesis; Alanine, aspartate and glutamate metabolism; Valine, leucine and isoleucine degradation; Tyrosine metabolism; D-Amino acid metabolism; Glyoxylate and dicarboxylate metabolism
